# Other glycan degradation - Aristaeella lactis
KEGG pathway alac00511
Organism: Aristaeella lactis (Prokaryotes > Bacteria > Clostridia > Aristaeella)
Projected from a reference pathway through KEGG orthologs, so not all of it need apply to this organism.
Only part of this genome's gene assignments is listed here.
Class: Metabolism > Glycan biosynthesis and metabolism

## Genes
- JYE50_04600: DUF4982 domain-containing protein [K01190; EC 3.2.1.23]
- JYE50_15245: DUF4982 domain-containing protein [K01190; EC 3.2.1.23]
- JYE50_14985: family 20 glycosylhydrolase [K12373; EC 3.2.1.52]
